Pathway: Integrated stress response (ISR) signaling pathway - Acetobacter oryzifermentans
KEGG pathway asv04156
Organism: Acetobacter oryzifermentans (Prokaryotes > Bacteria > Alphaproteobacteria > Acetobacter)
Genes are placed on KEGG's reference pathway by orthology. The organism may not use every step.
Only part of this genome's gene assignments is listed here.
Class: Cellular Processes > Cell growth and death

## Genes
dnaK (WG31_01435): molecular chaperone DnaK [K04043]
groEL (WG31_09515): molecular chaperone GroEL [K04077; EC 5.6.1.7]
WG31_01645: heat-shock protein Hsp90 [K04079]
